Photosynthesis > photophosphorylation > photosystem I > PS-I complex > component PsaK
Triticum aestivum, MapMan bin assignment (PLAZA 5.0)

Identifier: 1.1.4.2.11
Parent bin: Photosynthesis > photophosphorylation > photosystem I > PS-I complex

Genes assigned to this bin (3):
- LOC123045005 (photosystem I reaction center subunit psaK, chloroplastic)
- LOC123052864 (photosystem I reaction center subunit psaK, chloroplastic)
- LOC123188752 (photosystem I reaction center subunit psaK, chloroplastic)
